Cell wall organisation > cutin and suberin > cuticular lipid formation > fatty acyl omega-hydroxylase (CYP86A)
Durio zibethinus, MapMan bin assignment (PLAZA 5.0)

Identifier: 21.9.1.1
Parent bin: Cell wall organisation > cutin and suberin > cuticular lipid formation

Genes assigned to this bin (6):
Duzib170G0612, Duzib138G1573, Duzib150G0921, Duzib068G0876, Duzib133G1277, Duzib084G1336
